Organism: Enterococcus caccae ATCC BAA-1240. Proteins placed by automatic annotation (unreviewed entries).

Sub-pathway: AMP from IMP
Step 1 of 2: adenylosuccinate synthase (EC 6.3.4.4). Genes: purA (UC7_00084, R3UB45)
  IMP + L-aspartate + GTP = N(6)-(1,2-dicarboxyethyl)-AMP + GDP + phosphate + 2 H(+) [RHEA:15753]
Step 2 of 2: adenylosuccinate lyase (EC 4.3.2.2). Genes: UC7_02650 (R3W6J9)
  (2S)-2-[5-amino-1-(5-phospho-beta-D-ribosyl)imidazole-4-carboxamido]succinate = 5-amino-1-(5-phospho-beta-D-ribosyl)imidazole-4-carboxamide + fumarate [RHEA:23920]
  N(6)-(1,2-dicarboxyethyl)-AMP = fumarate + AMP [RHEA:16853]

Pathway: AMP biosynthesis via de novo pathway (purine metabolism) in Enterococcus caccae ATCC BAA-1240.
